Arginine and proline metabolism in Celeribacter ethanolicus NH195
Subsystem of EMBL GEMs Celeribacter ethanolicus NH195, a genome-scale metabolic model of Celeribacter ethanolicus NH195. It holds 27 reactions and 27 genes.
The model file names no subsystems; reactions are grouped by the subsystem or pathway that their identifiers have in BiGG, VMH, KEGG or MetaCyc, so a group may be only a fragment of its pathway.

1. Acetylornithine deacetylase, EC 3.5.1.16
   N2-Acetyl-L-ornithine + H2O → Acetate + Ornithine  (cytosol)
   Genes: WP_081424002.1

2. Ornithine carbamoyltransferase, EC 2.1.3.3
   Carbamoyl phosphate + Ornithine ⇌ L-Citrulline + H+ + Phosphate  (cytosol)
   Genes: WP_066710466.1

3. Argininosuccinate synthase, EC 6.3.4.5
   L-Aspartate + ATP + L-Citrulline → AMP + N(omega)-(L-Arginino)succinate + H+ + Diphosphate  (cytosol)
   Genes: WP_066703439.1

4. Argininosuccinate lyase, EC 4.3.2.1
   N(omega)-(L-Arginino)succinate ⇌ L-Arginine + Fumarate  (cytosol)
   Genes: WP_066702964.1

5. Ornithine cyclodeaminase, EC 4.3.1.12
   Ornithine → Ammonium + L-Proline  (cytosol)
   Genes: WP_066709960.1

6. Proline dehydrogenase, EC 1.5.99.8
   FAD + L-Proline → 1-Pyrroline-5-carboxylate + FADH2 + H+  (cytosol)
   Genes: WP_066704874.1

7. 1-pyrroline-5-carboxylate dehydrogenase, EC 1.5.1.12
   1-Pyrroline-5-carboxylate + 2 H2O + NAD+ → L-Glutamate + H+ + NADH  (cytosol)
   Genes: WP_066704874.1

8. N-acetylglutamate synthase, EC 2.3.1.1
   Acetyl-CoA + L-Glutamate → N-Acetyl-L-glutamate + CoA + H+  (cytosol)
   Genes: WP_066703364.1

9. Acetylglutamate kinase, EC 2.7.2.8
   N-Acetyl-L-glutamate + ATP → N-Acetyl-L-glutamyl 5-phosphate + ADP  (cytosol)
   Genes: WP_066707161.1

10. N-acetyl-g-glutamyl-phosphate reductase, EC 1.2.1.38
   N-Acetyl-L-glutamate 5-semialdehyde + NADP+ + Phosphate ⇌ N-Acetyl-L-glutamyl 5-phosphate + H+ + NADPH  (cytosol)

11. Acetylornithine transaminase, EC 2.6.1.11
   N2-Acetyl-L-ornithine + 2-Oxoglutarate ⇌ N-Acetyl-L-glutamate 5-semialdehyde + L-Glutamate  (cytosol)
   Genes: WP_066710464.1

12. N-acetylornithine deacetylase
   N-Acetyl-L-glutamate 5-semialdehyde + H2O → Acetate + L-Glutamate 5-semialdehyde  (cytosol)
   Genes: WP_081424002.1

13. L-glutamate 5-semialdehyde dehydratase (spontaneous)
   L-Glutamate 5-semialdehyde → 1-Pyrroline-5-carboxylate + H+ + H2O  (cytosol)
   Genes: none (spontaneous)

14. Pyrroline-5-carboxylate reductase, EC 1.5.1.2
   1-Pyrroline-5-carboxylate + 2 H+ + NADPH → NADP+ + L-Proline  (cytosol)
   Genes: WP_066710376.1

15. Pyrroline-5-carboxylate reductase(nadh), EC 1.5.99.8
   1-Pyrroline-5-carboxylate + 2 H+ + NADH → NAD+ + L-Proline  (cytosol)
   Genes: WP_066710376.1

16. Glutamate 5-kinase, EC 2.7.2.11
   ATP + L-Glutamate → ADP + L-Glutamate 5-phosphate  (cytosol)
   Genes: WP_066701773.1

17. Glutamate-5-semialdehyde dehydrogenase, EC 1.2.1.41
   L-Glutamate 5-phosphate + H+ + NADPH → L-Glutamate 5-semialdehyde + NADP+ + Phosphate  (cytosol)
   Genes: WP_066701550.1

18. Ornithine Decarboxylase, EC 4.1.1.17
   H+ + Ornithine → CO2 + Putrescine  (cytosol)
   Genes: WP_066706866.1

19. Putrescine Transaminase, EC 2.6.1.82
   2-Oxoglutarate + Putrescine → 4-Aminobutanal + L-Glutamate  (cytosol)

20. Aminobutyraldehyde dehydrogenase, EC 1.2.1.3
   4-Aminobutanal + H2O + NAD+ → 4-Aminobutanoate + 2 H+ + NADH  (cytosol)
   Genes: WP_066701915.1 or WP_066708037.1

21. 4-aminobutyrate transaminase, EC 2.6.1.19
   4-Aminobutanoate + 2-Oxoglutarate → L-Glutamate + Succinic semialdehyde  (cytosol)
   Genes: WP_066709852.1

22. Succinate-semialdehyde dehydrogenase (NAD), EC 1.2.1.24
   H2O + NAD+ + Succinic semialdehyde → 2 H+ + NADH + Succinate  (cytosol)
   Genes: WP_066705038.1 or WP_066705895.1 or WP_066711224.1

23. Succinate-semialdehyde dehydrogenase (NADP), EC 1.2.1.79
   H2O + NADP+ + Succinic semialdehyde → 2 H+ + NADPH + Succinate  (cytosol)
   Genes: WP_066705895.1 or WP_066709840.1 or WP_066711224.1

24. Ornithine transaminase, EC 2.6.1.13
   2-Oxoglutarate + Ornithine → L-Glutamate + L-Glutamate 5-semialdehyde  (cytosol)
   Genes: WP_066710464.1

25. Agmatinase, EC 3.5.3.11
   Agmatine + H2O → Putrescine + Urea  (cytosol)
   Genes: WP_066701664.1 or WP_066709162.1

26. Aminopeptidase (pro-gly)
   H2O + L-Prolinylglycine → Glycine + L-Proline  (cytosol)
   Genes: WP_066701689.1 or WP_066704198.1 or WP_066707732.1

27. Carbamoyl-phosphate synthase (glutamine-hydrolysing), EC 6.3.5.5
   2 ATP + L-Glutamine + H2O + Bicarbonate → 2 ADP + Carbamoyl phosphate + L-Glutamate + 2 H+ + Phosphate  (cytosol)
   Genes: WP_066705456.1 or WP_066710542.1 or (WP_066705456.1 and WP_066710542.1)